One subsystem of Path2Models BMID000000141841, a genome-scale metabolic model of Burkholderia thailandensis (strain E264 / ATCC 700388 / DSM 13276 / CIP 106301): 25 reactions and 40 genes.
The model assigns no subsystems; reactions are grouped by the KEGG pathway of their KEGG reaction, so a group may be only a fragment of its pathway. Arrows are two-way because the pipeline did not curate directions.

1. D-fructose-1,6-bisphosphate D-glyceraldehyde-3-phosphate-lyase (glycerone-phosphate-forming), EC 4.1.2.13
   D-fructofuranose 1,6-bisphosphate(4-) <-> D-glyceraldehyde 3-phosphate + glycerone phosphate  (intracellular)
   Genes: fba or MetaCyc_GJMY_3726_MONOMER or MetaCyc_GJMY_4318_MONOMER or MetaCyc_GJMY_665_MONOMER

2. D-glyceraldehyde-3-phosphate aldose-ketose-isomerase, EC 5.3.1.1
   glycerone phosphate <-> D-glyceraldehyde 3-phosphate  (intracellular)
   Genes: tpiA or MetaCyc_GJMY_1058_MONOMER

3. D-Fructose 1-phosphate D-glyceraldehyde-3-phosphate-lyase, EC 4.1.2.13
   D-glyceraldehyde + glycerone phosphate <-> D-fructofuranose 1-phosphate(2-)  (intracellular)
   Genes: fba or MetaCyc_GJMY_3726_MONOMER or MetaCyc_GJMY_4318_MONOMER or MetaCyc_GJMY_665_MONOMER

4. Protein-N(pai)-phosphohistidine:sugar N(pai)-phosphotransferase, EC 2.7.1.69
   2 H(+) + Protein histidine + D-fructofuranose 1-phosphate(2-) <-> beta-D-fructofuranose + Protein N(pi)-phospho-L-histidine  (intracellular)
   Genes: ptsP or BTH_RS04700

5. D-Glucitol:NAD+ 2-oxidoreductase, EC 1.1.1.12, 1.1.1.14, 1.1.1.15, 1.1.1.9
   H(+) + NADH(2-) + beta-D-fructofuranose <-> D-glucitol + NAD(+)  (intracellular)
   Genes: BTH_RS24615

6. D-Mannitol:NAD+ 2-oxidoreductase, EC 1.1.1.11, 1.1.1.67
   H(+) + NADH(2-) + beta-D-fructofuranose <-> D-mannitol + NAD(+)  (intracellular)
   Genes: dalD

7. D-Sorbitol:(acceptor) 1-oxidoreductase, EC 1.1.99.21
   D-glucitol + FAD <-> FADH2 + L-sorbopyranose  (intracellular)
   Genes: BTH_RS15720

8. alpha-D-Glucose aldose-ketose-isomerase, EC 5.3.1.5
   alpha-D-glucose <-> beta-D-fructofuranose  (intracellular)
   Genes: xylA

9. ATP:D-fructose 6-phosphotransferase, EC 2.7.1.1, 2.7.1.4
   H(+) + ADP + beta-D-fructofuranose 6-phosphate(2-) <-> beta-D-fructofuranose + ATP  (intracellular)
   Genes: BTH_RS13705 or BTH_RS15725 or MetaCyc_GJMY_298_MONOMER

10. ATP:D-fructose 1-phosphotransferase, EC 2.7.1.3
   H(+) + ADP + D-fructofuranose 1-phosphate(2-) <-> beta-D-fructofuranose + ATP  (intracellular)
   Genes: ptsP or BTH_RS04700

11. ATP:D-fructose-1-phosphate 6-phosphotransferase, EC 2.7.1.56
   H(+) + D-fructofuranose 1,6-bisphosphate(4-) + ADP <-> ATP + D-fructofuranose 1-phosphate(2-)  (intracellular)
   Genes: BTH_RS04695 or MetaCyc_GJMY_4250_MONOMER

12. L-Fuculose-1-phosphate lactaldehyde-lyase, EC 4.1.2.17
   (S)-lactaldehyde + glycerone phosphate <-> L-fuculose 1-phosphate(2-)  (intracellular)
   Genes: BTH_RS16305

13. ATP:D-fructose-6-phosphate 1-phosphotransferase, EC 2.7.1.11
   H(+) + D-fructofuranose 1,6-bisphosphate(4-) + ADP <-> ATP + beta-D-fructofuranose 6-phosphate(2-)  (intracellular)
   Genes: BTH_RS02155 or BTH_RS20390 or MetaCyc_GJMY_3759_MONOMER

14. D-Fructose-1,6-bisphosphate 1-phosphohydrolase, EC 3.1.3.11
   H2O + D-fructofuranose 1,6-bisphosphate(4-) <-> beta-D-fructofuranose 6-phosphate(2-) + phosphate  (intracellular)
   Genes: BTH_RS20390 or BTH_RS02155 or MetaCyc_GJMY_1604_MONOMER

15. D-mannose-6-phosphate aldose-ketose-isomerase, EC 5.3.1.8
   beta-D-fructofuranose 6-phosphate(2-) <-> D-mannopyranose 6-phosphate(2-)  (intracellular)
   Genes: BTH_RS14855 or BTH_RS18945 or BTH_RS02830 or BTH_RS11150 or MetaCyc_GJMY_522_MONOMER or MetaCyc_GJMY_1324_MONOMER

16. D-mannose 6-phosphate 1,6-phosphomutase, EC 5.4.2.8
   alpha-D-mannose 1-phosphate(2-) <-> D-mannopyranose 6-phosphate(2-)  (intracellular)
   Genes: BTH_RS19795 or MetaCyc_GJMY_1489_MONOMER

17. diphosphate:D-fructose-6-phosphate 1-phosphotransferase, EC 2.7.1.90
   H(+) + D-fructofuranose 1,6-bisphosphate(4-) + phosphate <-> diphosphate(3-) + beta-D-fructofuranose 6-phosphate(2-)  (intracellular)
   Genes: BTH_RS20390 or BTH_RS02155 or MetaCyc_GJMY_3759_MONOMER

18. GTP:alpha-D-mannose-1-phosphate guanylyltransferase, EC 2.7.7.13
   H(+) + GTP + alpha-D-mannose 1-phosphate(2-) <-> diphosphate(3-) + GDP-alpha-D-mannose  (intracellular)
   Genes: BTH_RS14855 or BTH_RS18945 or BTH_RS02830 or MetaCyc_GJMY_3886_MONOMER or MetaCyc_GJMY_522_MONOMER or MetaCyc_GJMY_1324_MONOMER

19. GDPmannose:mannan 1,4-beta-D-mannosyltransferase, EC 2.4.1.-
   GDP(2-) + 1,4-beta-D-Mannan <-> 1,4-beta-D-Mannan + GDP-alpha-D-mannose  (intracellular)
   Genes: BTH_RS19780

20. GDP-mannose 4,6-hydro-lyase (GDP-4-dehydro-6-deoxy-D-mannose-forming), EC 4.2.1.47
   H2O + GDP-4-dehydro-6-deoxy-alpha-D-mannose(2-) <-> GDP-alpha-D-mannose  (intracellular)
   Genes: gmd or gmd or MetaCyc_GJMY_1331_MONOMER or MetaCyc_GJMY_4034_MONOMER

21. R00887, EC 2.4.1.-
   mannan + GDP-alpha-D-mannose <-> mannan + GDP(2-)  (intracellular)
   Genes: BTH_RS19780

22. GDP:D-mannose-1-phosphate guanylyltransferase, EC 2.7.7.22
   H(+) + GDP-alpha-D-mannose + phosphate <-> H(+) + GDP(2-) + alpha-D-mannose 1-phosphate(2-)  (intracellular)
   Genes: BTH_RS14855 or BTH_RS18945 or BTH_RS02830 or MetaCyc_GJMY_3886_MONOMER or MetaCyc_GJMY_522_MONOMER or MetaCyc_GJMY_1324_MONOMER

23. R03234, EC 1.1.1.-
   H(+) + NADPH + L-sorbose 1-phosphate <-> D-glucitol 6-phosphate + NADP(+)  (intracellular)
   Genes: BTH_RS25725 or BTH_RS28090 or BTH_RS11415

24. GDP-6-deoxy-D-mannose:NADP+ 4-oxidoreductase, EC 1.1.1.187, 1.1.1.281
   H(+) + GDP-4-dehydro-6-deoxy-alpha-D-mannose(2-) + NADPH <-> GDP-6-deoxy-alpha-D-mannose + NADP(+)  (intracellular)
   Genes: MetaCyc_GJMY_4033_MONOMER or MetaCyc_GJMY_1332_MONOMER

25. R02438
   L-rhamnofuranose <-> L-rhamnopyranose  (intracellular)

Subsystem: Fructose and mannose metabolism